Galactose metabolism in Mycobacterium franklinii CV002
Subsystem of EMBL GEMs Mycobacterium franklinii CV002, a genome-scale metabolic model of Mycobacterium franklinii CV002. It holds 3 reactions and 1 gene.
The model file names no subsystems; reactions are grouped by the subsystem or pathway that their identifiers have in BiGG, VMH, KEGG or MetaCyc, so a group may be only a fragment of its pathway.

1. Galactose 1 phosphate uridylyltransferase, EC 2.7.7.64
   Alpha-D-Galactose 1-phosphate + H+ + UTP <=> Diphosphate + UDPgalactose  (cytosol)
   Genes: WP_078333969.1

2. Beta-glucuronidase (tryptophanyl)
   H2O + Tryptophanyl-beta-D-glucuronide => D-Glucuronate + H+ + L-Tryptophan  (cytosol)

3. Glucuronosyltransferase (tryptophanyl)
   L-Tryptophan + UDP-D-glucuronate <=> UDP + Tryptophanyl-beta-D-glucuronide  (cytosol)